# Vesicle trafficking > post-Golgi trafficking > target membrane fusion > membrane fusion complexes > Qc-type SNARE components > SYP5-group component

Organism: Carpinus fangiana
Source: MapMan bin assignment (PLAZA 5.0)

Genes assigned to this bin (2):
- Cfa025837
- Cfa020270

Identifier: 22.3.5.1.4.1
Parent bin: Vesicle trafficking > post-Golgi trafficking > target membrane fusion > membrane fusion complexes > Qc-type SNARE components
